Porphyrin and chlorophyll metabolism in Rhizobium leguminosarum bv. viciae (strain 3841)
Subsystem of Path2Models BMID000000141475, a genome-scale metabolic model of Rhizobium leguminosarum bv. viciae (strain 3841). It holds 49 reactions and 35 genes.
The model assigns no subsystems; reactions are grouped by the KEGG pathway of their KEGG reaction, so a group may be only a fragment of its pathway. Arrows are two-way because the pipeline did not curate directions.

reaction | equation | compartment | EC | gene rule | PMID
MNXR628_i: succinyl-CoA:glycine C-succinyltransferase (decarboxylating) | H(+) + glycine + succinyl-CoA(5-) <=> CoA + CO(2) + 5-aminolevulinate | intracellular | 2.3.1.37 | hemA or hemA | -
MNXR4380_i: 5-aminolevulinate hydro-lyase (adding 5-aminolevulinate and cyclizing; porphobilinogen-forming) | H(+) + 2 H2O + porphobilinogen(1-) <=> 2 5-aminolevulinate | intracellular | 4.2.1.24 | hemB | -
MNXR2422_i: (S)-4-Amino-5-oxopentanoate 4,5-aminomutase | 5-aminolevulinate <=> (S)-4-amino-5-oxopentanoic acid zwitterion | intracellular | 5.4.3.8 | RL_RS23075 | -
MNXR1273_i: coproporphyrinogen-III:S-adenosyl-L-methionine oxidoreductase(decarboxylating) | 2 CO(2) + 2 5'-deoxyadenosine + protoporphyrinogen(2-) + 2 L-methionine zwitterion <=> 2 S-adenosyl-L-methionine + coproporphyrinogen III(4-) | intracellular | 1.3.99.22 | hemW or hemN or hemF | -
MNXR32574_i: S-adenosyl-L-methionine:uroporphyrin-III C-methyltransferase | H(+) + 2 S-adenosyl-L-homocysteine + dihydrosirohydrochlorin <=> 2 S-adenosyl-L-methionine + uroporphyrinogen III(8-) | intracellular | 2.1.1.107 | cysG or cobA | -
MNXR59918_i: S-adenosyl-L-methionine:cobalt-factor-II C20-methyltransferase | H(+) + S-adenosyl-L-homocysteine + cobalt-factor III <=> S-adenosyl-L-methionine + cobalt-sirohydrochlorin | intracellular | 2.1.1.151 | RL_RS32930 | -
MNXR30917_i: R05809 | S-adenosyl-L-homocysteine + cobalt-precorrin 4 <=> S-adenosyl-L-methionine + cobalt-precorrin 3 | intracellular | 2.1.1.131 | RL_RS14590 or RL_RS32925 | -
MNXR30918_i: cobalt-precorrin-4 methyltransferase | H(+) + S-adenosyl-L-homocysteine + cobalt-precorrin 5 <=> S-adenosyl-L-methionine + cobalt-precorrin 4 | intracellular | 2.1.1.133 | cobM | -
MNXR32098_i: S-adenosyl-L-methionine:precorrin-4 C20-methyltransferase | H(+) + precorrin-3A(7-) + S-adenosyl-L-homocysteine <=> S-adenosyl-L-methionine + dihydrosirohydrochlorin | intracellular | 2.1.1.130 | RL_RS32930 | -
MNXR4114_i: S-adenosyl-L-methionine:precorrin-3B C17-methyltransferase | 2 H(+) + precorrin-4(8-) + S-adenosyl-L-homocysteine <=> precorrin-3B(7-) + S-adenosyl-L-methionine | intracellular | 2.1.1.131 | RL_RS14590 or RL_RS32925 | -
MNXR4113_i: S-adenosyl-L-methionine:precorrin-4 C11 methyltransferase | H(+) + precorrin-5(8-) + S-adenosyl-L-homocysteine <=> precorrin-4(8-) + S-adenosyl-L-methionine | intracellular | 2.1.1.133 | cobM | -
MNXR4564_i: R05219 | 2 H(+) + precorrin-6A + S-adenosyl-L-homocysteine + acetate <=> precorrin-5(8-) + S-adenosyl-L-methionine + H2O | intracellular | 2.1.1.152 | cobF | -
MNXR32100_i: S-Adenosyl-L-methionine:1-precorrin-6Y C5,15-methyltransferase (C-12-decarboxylating) | 2 H(+) + CO(2) + precorrin-8X(7-) + 2 S-adenosyl-L-homocysteine <=> 2 S-adenosyl-L-methionine + precorrin-6B | intracellular | 2.1.1.132 | RL_RS32915 | -
MNXR32809_i: precorrin-6Y:NADP+ oxidoreductase | H(+) + H(+) + precorrin-6A + NADPH <=> NADP(+) + precorrin-6B | intracellular | 1.3.1.54 | RL_RS32920 | -
MNXR55165_i: R05812 | H(+) + cobalt-precorrin-6A + NADPH <=> NADP(+) + cobalt-dihydro-precorrin 6 | intracellular | 1.3.1.54 | RL_RS32920 | -
MNXR51738_i: magnesium-protoporphyrin-IX 13-monomethyl ester,NADPH:oxygen oxidoreductase (hydroxylating) | H2O + NADP(+) + 131-hydroxy-magnesium-protoporphyrin IX 13-monomethyl ester <=> H(+) + dioxygen + NADPH + magnesium-protoporphyrin IX 13-monomethyl ester | intracellular | 1.14.13.81 | bchE | -
MNXR60055_i: R06268 | H2O + an oxidized electron acceptor + magnesium-protoporphyrin IX 13-monomethyl ester <=> AH2 + 131-hydroxy-magnesium-protoporphyrin IX 13-monomethyl ester | intracellular | - | bchE | -
MNXR60057_i: R06270 | AH2 + divinyl protochlorophyllide a <=> an oxidized electron acceptor + 131-oxo-magnesium-protoporphyrin IX 13-monomethyl ester | intracellular | - | bchE | -
MNXR60056_i: R06269 | AH2 + 131-oxo-magnesium-protoporphyrin IX 13-monomethyl ester <=> an oxidized electron acceptor + 131-hydroxy-magnesium-protoporphyrin IX 13-monomethyl ester | intracellular | - | bchE | -
MNXR37660_i: magnesium-protoporphyrin-IX 13-monomethyl ester,NADPH:oxygen oxidoreductase (hydroxylating) | 2 H2O + NADP(+) + 131-oxo-magnesium-protoporphyrin IX 13-monomethyl ester <=> H(+) + dioxygen + NADPH + 131-hydroxy-magnesium-protoporphyrin IX 13-monomethyl ester | intracellular | 1.14.13.81 | bchE | -
MNXR1272_i: Coproporphyrinogen:oxygen oxidoreductase(decarboxylating) | 2 H(+) + dioxygen + coproporphyrinogen III(4-) <=> 2 CO(2) + 2 H2O + protoporphyrinogen(2-) | intracellular | 1.3.3.3 | hemF or hemW or hemN | -
MNXR5288_i: Uroporphyrinogen-III carboxy-lyase | 4 H(+) + uroporphyrinogen III(8-) <=> 4 CO(2) + coproporphyrinogen III(4-) | intracellular | 4.1.1.37 | hemE | -
MNXR5289_i: Uroporphyrinogen I carboxy-lyase | 4 H(+) + uroporphyrinogen I <=> 4 CO(2) + coproporphyrinogen I | intracellular | 4.1.1.37 | hemE | -
MNXR8364_i: precorrin-3A,NADH:oxygen oxidoreductase (20-hydroxylating) | H(+) + NADH(2-) + precorrin-3A(7-) + dioxygen <=> precorrin-3B(7-) + H2O + NAD(+) | intracellular | 1.14.13.83 | cobG | -
MNXR32398_i: S-Adenosyl-L-methionine:uroporphyrin-III C-methyltransferase | H(+) + NADH(2-) + sirohydrochlorin <=> NAD(+) + dihydrosirohydrochlorin | intracellular | 1.3.1.76, 2.1.1.107 | cysG | -
MNXR37661_i: magnesium-protoporphyrin-IX 13-monomethyl ester,NADPH:oxygen oxidoreductase (hydroxylating) | 2 H2O + NADP(+) + divinyl protochlorophyllide a <=> H(+) + dioxygen + NADPH + 131-oxo-magnesium-protoporphyrin IX 13-monomethyl ester | intracellular | 1.14.13.81 | bchE | -
MNXR5287_i: Hydroxymethylbilane hydro-lyase(cyclizing) | H2O + uroporphyrinogen III(8-) <=> preuroporphyrinogen(8-) | intracellular | 4.2.1.75 | RL_RS23170 | -
MNXR2980_i: porphobilinogen:(4-[2-carboxyethyl]-3-[carboxymethyl]pyrrol-2-yl)methyltransferase (hydrolysing) | H2O + 4 porphobilinogen(1-) <=> 4 NH4(+) + preuroporphyrinogen(8-) | intracellular | 2.5.1.61, 4.2.1.24, 4.3.1.8 | hemC | -
MNXR55622_i: protoheme IX farnesyltransferase | H2O + heme b + Farnesyl diphosphate <=> diphosphate(3-) + ferroheme o | intracellular | 2.5.1.- | RL_RS05315 | -
MNXR2936_i: R07412 | ferroheme o <=> heme a | intracellular | - | RL_RS08650 | -
MNXR48752_i: L-glutamate:tRNA(Glu) ligase (AMP-forming) | ATP + L-glutamate + tRNA(Glu) <=> diphosphate(3-) + AMP + L-glutamyl-tRNA(Glu) | intracellular | 6.1.1.17, 6.1.1.24 | gltX | -
MNXR356_i: R05222 | H(+) + GTP + adenosylcobinamide phosphate(1-) <=> diphosphate(3-) + adenosylcobinamide-GDP | intracellular | 2.7.7.62 | cobU | -
MNXR496_i: R05223 | H(+) + GMP(3-) + adenosylcobalamin <=> adenosylcobinamide-GDP + alpha-ribazole | intracellular | 2.7.8.26 | RL_RS14360 | -
MNXR55401_i: protoheme ferro-lyase (protoporphyrin-forming) | 2 H(+) + heme b <=> Fe(2+) + Protoporphyrin | intracellular | 4.99.1.1 | hemH | -
MNXR55914_i: S-Adenosyl-L-methionine:uroporphyrin-III C-methyltransferase | H(+) + 2 H(+) + siroheme <=> Fe(2+) + sirohydrochlorin | intracellular | 4.99.1.4 | cysG | -
MNXR32101_i: Precorrin 8X 11,12-methylmutase | H(+) + precorrin-8X(7-) <=> hydrogenobyrinate | intracellular | 5.4.1.2 | RL_RS32935 | -
MNXR36169_i: R05224 | 2 H2O + 2 ATP + 2 L-glutamine zwitterion + hydrogenobyrinate <=> 2 H(+) + 2 ADP + 2 L-glutamate + 2 phosphate + hydrogenobyrinate a,c-diamide | intracellular | 6.3.5.9 | RL_RS14575 | -
MNXR36227_i: cobyrinate:L-glutamine amido-ligase (ADP-forming) | 2 H(+) + 2 ADP + 2 L-glutamate + 2 phosphate + cob(II)yrinic acid a,c diamide(4-) <=> cob(II)yrinate(6-) + 2 H2O + 2 ATP + 2 L-glutamine zwitterion | intracellular | 6.3.5.11 | RL_RS14575 | -
MNXR55166_i: R05814 | cob(II)yrinate(6-) <=> cobalt-precorrin-8X | intracellular | 5.4.1.2 | RL_RS32935 | -
MNXR36170_i: R05225 | 4 H(+) + 4 ADP + adenosylcobyrate + 4 L-glutamate + 4 phosphate <=> adenosylcob(III)yrinate a,c-diamide + 4 H2O + 4 ATP + 4 L-glutamine zwitterion | intracellular | 6.3.5.10 | RL_RS14650 | -
MNXR55175_i: ATP:cob(I)yrinic acid-a,c-diamide Cobeta-adenosyltransferase | H(+) + ATP + Cob(I)yrinate a,c diamide <=> adenosylcob(III)yrinate a,c-diamide + triphosphate(4-) | intracellular | 2.5.1.17 | cobO | -
MNXR1053_i: ATP:cobinamide Cobeta-adenosyltransferase | H(+) + cob(I)inamide + ATP <=> triphosphate(4-) + adenosylcobinamide | intracellular | 2.5.1.17 | cobO | -
MNXR495_i: R05221 | H(+) + ADP + adenosylcobinamide phosphate(1-) <=> ATP + adenosylcobinamide | intracellular | 2.7.1.156 | cobU | -
MNXR60183_i: R06558 | H(+) + GTP + adenosylcobinamide <=> H(+) + GDP(2-) + adenosylcobinamide phosphate(1-) | intracellular | 2.7.1.156 | cobU | -
MNXR469_i: adenosylcobyric acid:(R)-1-aminopropan-2-yl phosphate ligase | H(+) + ADP + adenosylcobinamide phosphate(1-) + phosphate <=> (R)-1-ammoniopropan-2-yl phosphate(1-) + ATP + adenosylcobyrate | intracellular | 6.3.1.10 | cbiB or RL_RS14570 | -
MNXR468_i: adenosylcobyric acid:(R)-1-aminopropan-2-ol ligase (ADP-forming) | H(+) + adenosylcobinamide + ADP + phosphate <=> (2R)-2-hydroxypropylammonium + ATP + adenosylcobyrate | intracellular | 6.3.1.10 | cbiB or RL_RS14570 | -
MNXR494_i: adenosylcobinamide amidohydrolase | H2O + adenosylcobinamide <=> (2R)-2-hydroxypropylammonium + adenosylcobyrate | intracellular | 3.5.1.90 | cbiB or RL_RS14570 | -
MNXR55153_i: hydrogenobyrinic-acid-a,c-diamide:cobalt cobalt-ligase (ADP-forming) | H2O + ATP + Co(2+) + hydrogenobyrinate a,c-diamide <=> 3 H(+) + ADP + phosphate + cob(II)yrinic acid a,c diamide(4-) | intracellular | 6.6.1.2 | cobN or cobT or cobS | -
MNXR3837_i: Nicotinate-nucleotide:dimethylbenzimidazole phospho-D-ribosyltransferase | H(+) + alpha-ribazole 5'-phosphate(2-) + nicotinate <=> 5,6-dimethylbenzimidazole + nicotinate beta-D-ribonucleotide | intracellular | 2.4.2.21 | cobT | -

Genes: hemA, hemW, hemN, hemF, bchE, RL_RS05315, hemH, hemE, RL_RS23170, cysG, cobA, hemC, hemB, RL_RS23075, gltX, RL_RS32930, RL_RS14590, RL_RS32925, cobM, RL_RS32920, cobG, cobF, RL_RS32935, RL_RS14575, cobN, cobT, cobS, cobO, RL_RS14650, cobU, RL_RS14360, RL_RS08650, cbiB, RL_RS14570, RL_RS32915